Organism: Durio zibethinus
Source: MapMan bin assignment (PLAZA 5.0)

Genes assigned to this bin (1):
- Duzib150G1454

MapMan bin: RNA processing > messenger ribonucleoparticle (mRNP) export > TREX-2 mRNP trafficking complex > component PCID2/Thp1
Identifier: 16.10.2.2
Parent bin: RNA processing > messenger ribonucleoparticle (mRNP) export > TREX-2 mRNP trafficking complex
